# Fatty acid degradation - Dendrobium catenatum
KEGG pathway dct00071
Organism: Dendrobium catenatum (Eukaryotes > Plants > Monocots > Orchid family)
Genes are placed on KEGG's reference pathway by orthology. The organism may not use every step.
Class: Metabolism > Lipid metabolism

beta-Oxidation (module M00087, complete in this genome):
1) Palmitoyl-CoA => trans-Hexadec-2-enoyl-CoA. Palmitoyl-CoA + FAD <=> trans-Hexadec-2-enoyl-CoA + FADH2 (R01279, EC 1.3.3.6, 1.3.8.7). Catalysed by acyl-CoA oxidase: 110096204, 110093875, 110103008, 110096114, 110113353, 110094404; acyl-CoA dehydrogenase: 110103978.
2) trans-Hexadec-2-enoyl-CoA <=> (S)-3-Hydroxyhexadecanoyl-CoA. (S)-3-Hydroxyhexadecanoyl-CoA <=> trans-Hexadec-2-enoyl-CoA + H2O (R04738, EC 4.2.1.17). Catalysed by enoyl-CoA hydratase: 110114887; enoyl-CoA hydratase/3-hydroxyacyl-CoA dehydrogenase: 110112426, 110095175, 110091912, 110091914, 110104403.
3) (S)-3-Hydroxyhexadecanoyl-CoA <=> 3-Oxopalmitoyl-CoA. (S)-3-Hydroxyhexadecanoyl-CoA + NAD+ <=> 3-Oxopalmitoyl-CoA + NADH + H+ (R04737, EC 1.1.1.211, 1.1.1.35). Catalysed by enoyl-CoA hydratase/3-hydroxyacyl-CoA dehydrogenase: 110112426, 110095175, 110091912, 110091914, 110104403.
4) 3-Oxopalmitoyl-CoA <=> Tetradecanoyl-CoA + Acetyl-CoA. Tetradecanoyl-CoA + Acetyl-CoA <=> CoA + 3-Oxopalmitoyl-CoA (R03991, EC 2.3.1.16). Catalysed by acetyl-CoA acyltransferase 1: 110101665, 110097354.
5) Tetradecanoyl-CoA => trans-Tetradec-2-enoyl-CoA. Tetradecanoyl-CoA + FAD <=> trans-Tetradec-2-enoyl-CoA + FADH2 (R03990, EC 1.3.3.6, 1.3.8.7). Catalysed by acyl-CoA oxidase: 110096204, 110093875, 110103008, 110096114, 110113353, 110094404; acyl-CoA dehydrogenase: 110103978.
6) trans-Tetradec-2-enoyl-CoA <=> (S)-3-Hydroxytetradecanoyl-CoA. (S)-3-Hydroxytetradecanoyl-CoA <=> trans-Tetradec-2-enoyl-CoA + H2O (R04740, EC 4.2.1.17). Catalysed by enoyl-CoA hydratase: 110114887; enoyl-CoA hydratase/3-hydroxyacyl-CoA dehydrogenase: 110112426, 110095175, 110091912, 110091914, 110104403.
7) (S)-3-Hydroxytetradecanoyl-CoA <=> 3-Oxotetradecanoyl-CoA. (S)-3-Hydroxytetradecanoyl-CoA + NAD+ <=> 3-Oxotetradecanoyl-CoA + NADH (R04739, EC 1.1.1.211, 1.1.1.35). Catalysed by enoyl-CoA hydratase/3-hydroxyacyl-CoA dehydrogenase: 110112426, 110095175, 110091912, 110091914, 110104403.
8) 3-Oxotetradecanoyl-CoA <=> Lauroyl-CoA + Acetyl-CoA. Lauroyl-CoA + Acetyl-CoA <=> CoA + 3-Oxotetradecanoyl-CoA (R03858, EC 2.3.1.16). Catalysed by acetyl-CoA acyltransferase 1: 110101665, 110097354.
9) Lauroyl-CoA => 2-trans-Dodecenoyl-CoA. Lauroyl-CoA + FAD <=> 2-trans-Dodecenoyl-CoA + FADH2 (R03857, EC 1.3.3.6, 1.3.8.7). Catalysed by acyl-CoA oxidase: 110096204, 110093875, 110103008, 110096114, 110113353, 110094404; acyl-CoA dehydrogenase: 110103978.
10) 2-trans-Dodecenoyl-CoA <=> (S)-3-Hydroxydodecanoyl-CoA. (S)-3-Hydroxydodecanoyl-CoA <=> 2-trans-Dodecenoyl-CoA + H2O (R04170, EC 4.2.1.17). Catalysed by enoyl-CoA hydratase: 110114887; enoyl-CoA hydratase/3-hydroxyacyl-CoA dehydrogenase: 110112426, 110095175, 110091912, 110091914, 110104403.
11) (S)-3-Hydroxydodecanoyl-CoA <=> 3-Oxododecanoyl-CoA. (S)-3-Hydroxydodecanoyl-CoA + NAD+ <=> 3-Oxododecanoyl-CoA + NADH + H+ (R04741, EC 1.1.1.211, 1.1.1.35). Catalysed by enoyl-CoA hydratase/3-hydroxyacyl-CoA dehydrogenase: 110112426, 110095175, 110091912, 110091914, 110104403.
12) 3-Oxododecanoyl-CoA <=> Decanoyl-CoA + Acetyl-CoA. Decanoyl-CoA + Acetyl-CoA <=> CoA + 3-Oxododecanoyl-CoA (R04742, EC 2.3.1.16). Catalysed by acetyl-CoA acyltransferase 1: 110101665, 110097354.
13) Decanoyl-CoA => trans-Dec-2-enoyl-CoA. Decanoyl-CoA + FAD <=> trans-Dec-2-enoyl-CoA + FADH2 (R04754, EC 1.3.3.6, 1.3.8.7). Catalysed by acyl-CoA oxidase: 110096204, 110093875, 110103008, 110096114, 110113353, 110094404; acyl-CoA dehydrogenase: 110103978.
14) trans-Dec-2-enoyl-CoA <=> (S)-Hydroxydecanoyl-CoA. (S)-Hydroxydecanoyl-CoA <=> trans-Dec-2-enoyl-CoA + H2O (R04744, EC 4.2.1.17). Catalysed by enoyl-CoA hydratase: 110114887; enoyl-CoA hydratase/3-hydroxyacyl-CoA dehydrogenase: 110112426, 110095175, 110091912, 110091914, 110104403.
15) (S)-Hydroxydecanoyl-CoA <=> 3-Oxodecanoyl-CoA. (S)-Hydroxydecanoyl-CoA + NAD+ <=> 3-Oxodecanoyl-CoA + NADH + H+ (R04743, EC 1.1.1.211, 1.1.1.35). Catalysed by enoyl-CoA hydratase/3-hydroxyacyl-CoA dehydrogenase: 110112426, 110095175, 110091912, 110091914, 110104403.
16) 3-Oxodecanoyl-CoA <=> Octanoyl-CoA + Acetyl-CoA. Octanoyl-CoA + Acetyl-CoA <=> CoA + 3-Oxodecanoyl-CoA (R03778, EC 2.3.1.16). Catalysed by acetyl-CoA acyltransferase 1: 110101665, 110097354.
17) Octanoyl-CoA => trans-Oct-2-enoyl-CoA. Octanoyl-CoA + FAD <=> trans-Oct-2-enoyl-CoA + FADH2 (R03777, EC 1.3.3.6, 1.3.8.7). Catalysed by acyl-CoA oxidase: 110096204, 110093875, 110103008, 110096114, 110113353, 110094404; acyl-CoA dehydrogenase: 110103978.
18) trans-Oct-2-enoyl-CoA <=> (S)-3-Hydroxyoctanoyl-CoA. (S)-3-Hydroxyoctanoyl-CoA <=> trans-Oct-2-enoyl-CoA + H2O (R04746, EC 4.2.1.17). Catalysed by enoyl-CoA hydratase: 110114887; enoyl-CoA hydratase/3-hydroxyacyl-CoA dehydrogenase: 110112426, 110095175, 110091912, 110091914, 110104403.
19) (S)-3-Hydroxyoctanoyl-CoA <=> 3-Oxooctanoyl-CoA. (S)-3-Hydroxyoctanoyl-CoA + NAD+ <=> 3-Oxooctanoyl-CoA + NADH + H+ (R04745, EC 1.1.1.211, 1.1.1.35). Catalysed by enoyl-CoA hydratase/3-hydroxyacyl-CoA dehydrogenase: 110112426, 110095175, 110091912, 110091914, 110104403.
20) 3-Oxooctanoyl-CoA <=> Hexanoyl-CoA + Acetyl-CoA. Hexanoyl-CoA + Acetyl-CoA <=> CoA + 3-Oxooctanoyl-CoA (R04747, EC 2.3.1.16). Catalysed by acetyl-CoA acyltransferase 1: 110101665, 110097354.
21) Hexanoyl-CoA => trans-Hex-2-enoyl-CoA. Hexanoyl-CoA + FAD <=> trans-Hex-2-enoyl-CoA + FADH2 (R04751, EC 1.3.3.6, 1.3.8.7). Catalysed by acyl-CoA oxidase: 110096204, 110093875, 110103008, 110096114, 110113353, 110094404; acyl-CoA dehydrogenase: 110103978.
22) trans-Hex-2-enoyl-CoA <=> (S)-Hydroxyhexanoyl-CoA. (S)-Hydroxyhexanoyl-CoA <=> trans-Hex-2-enoyl-CoA + H2O (R04749, EC 4.2.1.17). Catalysed by enoyl-CoA hydratase: 110114887; enoyl-CoA hydratase/3-hydroxyacyl-CoA dehydrogenase: 110112426, 110095175, 110091912, 110091914, 110104403.
23) (S)-Hydroxyhexanoyl-CoA <=> 3-Oxohexanoyl-CoA. (S)-Hydroxyhexanoyl-CoA + NAD+ <=> 3-Oxohexanoyl-CoA + NADH + H+ (R04748, EC 1.1.1.211, 1.1.1.35). Catalysed by enoyl-CoA hydratase/3-hydroxyacyl-CoA dehydrogenase: 110112426, 110095175, 110091912, 110091914, 110104403.
24) 3-Oxohexanoyl-CoA <=> Butanoyl-CoA + Acetyl-CoA. Acetyl-CoA + Butanoyl-CoA <=> CoA + 3-Oxohexanoyl-CoA (R01177, EC 2.3.1.16, 2.3.1.9). Catalysed by acetyl-CoA C-acetyltransferase: 110096518; acetyl-CoA acyltransferase 1: 110101665, 110097354.
25) Butanoyl-CoA => Crotonoyl-CoA. Butanoyl-CoA + FAD <=> FADH2 + Crotonoyl-CoA (R01175, EC 1.3.3.6, 1.3.8.7). Catalysed by acyl-CoA oxidase: 110096204, 110093875, 110103008, 110096114, 110113353, 110094404; acyl-CoA dehydrogenase: 110103978.
26) Crotonoyl-CoA <=> (S)-3-Hydroxybutanoyl-CoA. (S)-3-Hydroxybutanoyl-CoA <=> Crotonoyl-CoA + H2O (R03026, EC 4.2.1.17). Catalysed by enoyl-CoA hydratase: 110114887; enoyl-CoA hydratase/3-hydroxyacyl-CoA dehydrogenase: 110112426, 110095175, 110091912, 110091914, 110104403.
27) (S)-3-Hydroxybutanoyl-CoA <=> Acetoacetyl-CoA. (S)-3-Hydroxybutanoyl-CoA + NAD+ <=> Acetoacetyl-CoA + NADH + H+ (R01975, EC 1.1.1.35). Catalysed by enoyl-CoA hydratase/3-hydroxyacyl-CoA dehydrogenase: 110112426, 110095175, 110091912, 110091914, 110104403.
28) Acetoacetyl-CoA <=> Acetyl-CoA. 2 Acetyl-CoA <=> CoA + Acetoacetyl-CoA (R00238, EC 2.3.1.16, 2.3.1.9). Catalysed by acetyl-CoA C-acetyltransferase: 110096518; acetyl-CoA acyltransferase 1: 110101665, 110097354.

Further reactions:
Hexadecanoic acid <=> Palmitoyl-CoA. ATP + Hexadecanoic acid + CoA <=> AMP + Palmitoyl-CoA + Diphosphate (R01280, EC 6.2.1.3). Catalysed by long-chain-fatty-acid---CoA ligase: 110093577, 110108365, 110107734, 110116238, 110106132, 110100844, 110100226, 110112749.
cis,cis-3,6-Dodecadienoyl-CoA <=> trans,cis-Lauro-2,6-dienoyl-CoA (R04756, EC 5.3.3.8). Catalysed by Delta3-Delta2-enoyl-CoA isomerase: 110112462, 110112468.
Primary alcohol <=> Aldehyde. Primary alcohol + NAD+ <=> Aldehyde + NADH + H+ (R00623, EC 1.1.1.1). Catalysed by alcohol dehydrogenase: 110102606, 110104084; S-(hydroxymethyl)glutathione dehydrogenase / alcohol dehydrogenase: 110102151; alcohol dehydrogenase class-P: 110103190, 110095787, 110098298, 110098483, 114578777.
Aldehyde <=> Fatty acid. Aldehyde + NAD+ + H2O <=> Fatty acid + NADH + H+ (R00631, EC 1.2.1.3). Catalysed by aldehyde dehydrogenase (NAD+): 110108951, 110108968, 110093212, 110114830, 110095358, 110104263; aldehyde dehydrogenase family 7 member A1: 110096635.
Fatty acid => omega-Hydroxy fatty acid. Fatty acid + Oxygen + [Reduced NADPH---hemoprotein reductase] <=> omega-Hydroxy fatty acid + [Oxidized NADPH---hemoprotein reductase] + H2O (R01348, EC 1.14.14.80). Catalysed by long-chain fatty acid omega-monooxygenase: 110104795; long-chain fatty acid omega-monooxygenase: 110095250.

Modules complete in this genome:
beta-Oxidation, acyl-CoA synthesis (M00086)
beta-Oxidation (M00087)
